Oxidative phosphorylation - Stappia indica
KEGG pathway siw00190
Organism: Stappia indica (Prokaryotes > Bacteria > Alphaproteobacteria > Stappia)
Projected from a reference pathway through KEGG orthologs, so not all of it need apply to this organism.
Class: Metabolism > Energy metabolism

## Reactions
- Succinate + Quinone => Fumarate + Hydroquinone. Quinone + Succinate <=> Hydroquinone + Fumarate (R02164, EC 1.3.5.1). Catalysed by succinate dehydrogenase flavoprotein subunit: GH266_15395; succinate dehydrogenase iron-sulfur subunit: sdhB (GH266_15405); succinate dehydrogenase cytochrome b subunit: sdhC (GH266_15385); succinate dehydrogenase membrane anchor subunit: sdhD (GH266_15390).
- Ubiquinone + NADH + H+ => Ubiquinol + NAD+. Ubiquinone + NADH + H+ + 4 H+ <=> Ubiquinol + NAD+ + 4 H+ (R11945, EC 7.1.1.2). Catalysed by NADH-quinone oxidoreductase subunit A: ndhC (GH266_01975); NADH-quinone oxidoreductase subunit B: GH266_01970; NADH-quinone oxidoreductase subunit C: GH266_01965; NADH-quinone oxidoreductase subunit D: GH266_01960; NADH-quinone oxidoreductase subunit E: GH266_01955; NADH-quinone oxidoreductase subunit F: nuoF (GH266_01950); NADH-quinone oxidoreductase subunit G: GH266_01945; NADH-quinone oxidoreductase subunit H: nuoH (GH266_01940); NADH-quinone oxidoreductase subunit I: nuoI (GH266_01930); NADH-quinone oxidoreductase subunit J: GH266_01925; NADH-quinone oxidoreductase subunit K: nuoK (GH266_01920); NADH-quinone oxidoreductase subunit L: nuoL (GH266_01915); NADH-quinone oxidoreductase subunit M: GH266_01910; NADH-quinone oxidoreductase subunit N: nuoN (GH266_01905).

## Other genes on the map
- petA (GH266_07625): ubiquinol-cytochrome c reductase iron-sulfur subunit [K00411; EC 7.1.1.8]
- GH266_07620: cytochrome b [K00410]
- GH266_18340: protoheme IX farnesyltransferase [K02257; EC 2.5.1.141]
- GH266_18350: cytochrome c oxidase subunit 3 [K02276; EC 7.1.1.9]
- ctaD (GH266_18335): cytochrome c oxidase subunit I [K02274; EC 7.1.1.9]
- ctaD (GH266_08905): cytochrome c oxidase subunit I [K15408; EC 7.1.1.9]
- coxB (GH266_18330): cytochrome c oxidase subunit II [K02275; EC 7.1.1.9]
- coxB (GH266_08910): cytochrome c oxidase subunit II [K02275; EC 7.1.1.9]
- GH266_18345: cytochrome c oxidase assembly protein [K02258]
- GH266_00635: heme A synthase [K02259; EC 1.17.99.9]
- ccoN (GH266_19415): cytochrome-c oxidase, cbb3-type subunit I [K00404; EC 7.1.1.9]
- ccoO (GH266_19420): cytochrome-c oxidase, cbb3-type subunit II [K00405]
- GH266_19425: CcoQ/FixQ family Cbb3-type cytochrome c oxidase assembly chaperone [K00407]
- ccoP (GH266_19430): cytochrome-c oxidase, cbb3-type subunit III [K00406]
- GH266_12610: cytochrome bd-I ubiquinol oxidase subunit CydA [K00425; EC 7.1.1.7]
- GH266_16560: cytochrome ubiquinol oxidase subunit I [K00425; EC 7.1.1.7]
- cydB (GH266_12615): cytochrome d ubiquinol oxidase subunit II [K00426; EC 7.1.1.7]
- cydB (GH266_16555): cytochrome d ubiquinol oxidase subunit II [K00426; EC 7.1.1.7]
- cydX (GH266_12620): cytochrome bd-I oxidase subunit CydX [K00424; EC 7.1.1.7]
- GH266_00190: c-type cytochrome [K08738]
- GH266_17990: c-type cytochrome [K08738]
- GH266_15295: c-type cytochrome [K08738]
- GH266_01555: c-type cytochrome [K08738]
- GH266_15520: F0F1 ATP synthase subunit alpha [K02111; EC 7.1.2.2, 7.2.2.1]
- atpD (GH266_15530): F0F1 ATP synthase subunit beta [K02112; EC 7.1.2.2, 7.2.2.1]
- GH266_15525: F0F1 ATP synthase subunit gamma [K02115]
- GH266_15515: F0F1 ATP synthase subunit delta [K02113]
- GH266_15535: F0F1 ATP synthase subunit epsilon [K02114]
- GH266_18495: F0F1 ATP synthase subunit A [K02108]
- GH266_18505: F0F1 ATP synthase subunit B [K02109]
- GH266_18510: F0F1 ATP synthase subunit B [K02109]
- GH266_18500: F0F1 ATP synthase subunit C [K02110]
- GH266_11080: inorganic diphosphatase [K01507; EC 3.6.1.1]
- GH266_02295: RNA degradosome polyphosphate kinase [K00937; EC 2.7.4.1]
- ppk2 (GH266_13775): polyphosphate kinase 2 [K22468; EC 2.7.4.34]

## Modules complete in this genome
- Cytochrome c oxidase, cbb3-type (M00156)
- Cytochrome bd ubiquinol oxidase (M00153)
- NADH:quinone oxidoreductase, prokaryotes (M00144)
- Succinate dehydrogenase, prokaryotes (M00149)
- Cytochrome bc1 complex respiratory unit (M00151)
- Cytochrome c oxidase, prokaryotes (M00155)
- F-type ATPase, prokaryotes and chloroplasts (M00157)
